A KEGG organism pathway
Organism: Natronorubrum aibiense (Prokaryotes > Archaea > Methanobacteriota > Natronorubrum)
The steps and any description are KEGG's general ones. This genome's genes are matched to them by orthology.

[Reactions]
* 3-Oxo-OPC8-CoA => OPC6-CoA. OPC6-CoA + Acetyl-CoA <=> CoA + 3-Oxo-OPC8-CoA (R07891, EC 2.3.1.16). Catalysed by acetyl-CoA acyltransferase: GCU68_04615, GCU68_17850, GCU68_16470.
* 3-Oxo-OPC6-CoA => OPC4-CoA. OPC4-CoA + Acetyl-CoA <=> CoA + 3-Oxo-OPC6-CoA (R07895, EC 2.3.1.16). Catalysed by acetyl-CoA acyltransferase: GCU68_04615, GCU68_17850, GCU68_16470.
* 3-Oxo-OPC4-CoA => (+)-7-Isojasmonic acid CoA. (+)-7-Isojasmonic acid CoA + Acetyl-CoA <=> CoA + 3-Oxo-OPC4-CoA (R07899, EC 2.3.1.16). Catalysed by acetyl-CoA acyltransferase: GCU68_04615, GCU68_17850, GCU68_16470.

Name of this pathway: alpha-Linolenic acid metabolism - Natronorubrum aibiense
KEGG pathway nas00592
Class: Metabolism > Lipid metabolism
